Pentose phosphate pathway in Trypanosoma cruzi (strain CL Brener)
Subsystem of Path2Models BMID000000141095, a genome-scale metabolic model of Trypanosoma cruzi (strain CL Brener). It holds 19 reactions and 36 genes.
The model assigns no subsystems; reactions are grouped by the KEGG pathway of their KEGG reaction, so a group may be only a fragment of its pathway. Arrows are two-way because the pipeline did not curate directions.

1. D-fructose-1,6-bisphosphate D-glyceraldehyde-3-phosphate-lyase (glycerone-phosphate-forming), EC 4.1.2.13
   D-fructofuranose 1,6-bisphosphate(4-) <=> D-glyceraldehyde 3-phosphate + glycerone phosphate  (intracellular)
   Genes: 504163_40 or 504163_50 or 510301_10 or 510301_20
   KEGG R01068, R01070

2. 2-deoxy-D-ribose-5-phosphate acetaldehyde-lyase (D-glyceraldehyde-3-phosphate-forming), EC 4.1.2.4
   D-glyceraldehyde 3-phosphate + acetaldehyde <=> 2-deoxy-D-ribofuranose 5-phosphate(2-)  (intracellular)
   Genes: 507559_80 or 510303_50
   KEGG R01066

3. R02750, EC 2.7.1.15
   H(+) + 2-deoxy-D-ribofuranose 5-phosphate(2-) + ADP <=> ATP + Deoxyribose  (intracellular)
   Genes: 506925_480
   KEGG R02750

4. Sedoheptulose-7-phosphate:D-glyceraldehyde-3-phosphate glycolaldehyde transferase, EC 2.2.1.1
   sedoheptulose 7-phosphate(2-) + D-glyceraldehyde 3-phosphate <=> D-xylulose 5-phosphate(2-) + D-ribose 5-phosphate  (intracellular)
   Genes: 511903_120
   KEGG R01641

5. ATP:D-ribose-5-phosphate diphosphotransferase, EC 2.7.6.1
   H(+) + AMP + 5-phosphoribosyl diphosphate <=> ATP + D-ribose 5-phosphate  (intracellular)
   Genes: 506321_310 or 506839_80 or 507773_60 or 507809_30 or 508717_30 or 510431_250 or 511661_90
   KEGG R01049

6. ATP:D-ribose 5-phosphotransferase, EC 2.7.1.15
   H(+) + ADP + D-ribose 5-phosphate <=> ATP + beta-D-ribose  (intracellular)
   Genes: 506925_480
   KEGG R01051

7. D-ribose-5-phosphate aldose-ketose-isomerase, EC 5.3.1.20, 5.3.1.6
   D-ribulose 5-phosphate(2-) <=> D-ribose 5-phosphate  (intracellular)
   Genes: 508601_119 or 509199_24
   KEGG R01056

8. D-Ribose 1,5-phosphomutase, EC 5.4.2.2, 5.4.2.7
   alpha-D-ribose 1-phosphate(2-) <=> D-ribose 5-phosphate  (intracellular)
   Genes: 506405_10 or 508637_90 or 511911_130
   KEGG R01057

9. D-Ribulose-5-phosphate 3-epimerase, EC 5.1.3.1
   D-xylulose 5-phosphate(2-) <=> D-ribulose 5-phosphate(2-)  (intracellular)
   Genes: 507009_30 or 509213_70 or 510257_30
   KEGG R01529

10. 6-phospho-D-gluconate:NADP+ 2-oxidoreductase (decarboxylating), EC 1.1.1.-, 1.1.1.44
   CO(2) + D-ribulose 5-phosphate(2-) + NADPH <=> 6-phosphonatooxy-D-gluconate + NADP(+)  (intracellular)
   Genes: 507011_269 or 510663_70
   KEGG R01528

11. ATP:D-Gluconate 6-phosphotransferase, EC 2.7.1.12
   H(+) + 6-phosphonatooxy-D-gluconate + ADP <=> ATP + D-gluconate  (intracellular)
   Genes: 508177_20 or 511693_60
   KEGG R01737

12. D-glucose-6-phosphate:NADP+ 1-oxidoreductase, EC 1.1.1.49
   H(+) + 6-O-phosphono-D-glucono-1,5-lactone + NADPH <=> NADP(+) + beta-D-glucose 6-phosphate(2-)  (intracellular)
   Genes: 509287_50
   KEGG R00835, R02736

13. alpha-D-Glucose 6-phosphate ketol-isomerase, EC 5.1.3.15, 5.3.1.9
   alpha-D-glucose 6-phosphate(2-) <=> beta-D-glucose 6-phosphate(2-)  (intracellular)
   Genes: 506529_508 or 510889_221 or 511003_190
   KEGG R02739

14. D-Fructose 6-phosphate:D-glyceraldehyde-3-phosphate glycolaldehyde transferase, EC 2.2.1.1
   D-xylulose 5-phosphate(2-) + D-erythrose 4-phosphate(2-) <=> D-glyceraldehyde 3-phosphate + beta-D-fructofuranose 6-phosphate(2-)  (intracellular)
   Genes: 511903_120
   KEGG R01067, R01830

15. sedoheptulose-7-phosphate:D-glyceraldehyde-3-phosphate glyceronetransferase, EC 2.2.1.2
   D-erythrose 4-phosphate(2-) + beta-D-fructofuranose 6-phosphate(2-) <=> sedoheptulose 7-phosphate(2-) + D-glyceraldehyde 3-phosphate  (intracellular)
   Genes: 503477_20 or 507889_10
   KEGG R01827, R08575

16. ATP:D-fructose-6-phosphate 1-phosphotransferase, EC 2.7.1.11
   H(+) + D-fructofuranose 1,6-bisphosphate(4-) + ADP <=> ATP + beta-D-fructofuranose 6-phosphate(2-)  (intracellular)
   Genes: 508153_340 or 506649_70 or 508351_10
   KEGG R00756, R04779

17. D-Fructose-1,6-bisphosphate 1-phosphohydrolase, EC 3.1.3.11
   H2O + D-fructofuranose 1,6-bisphosphate(4-) <=> beta-D-fructofuranose 6-phosphate(2-) + phosphate  (intracellular)
   Genes: 506649_70 or 508351_10 or 508153_340
   KEGG R00762, R04780

18. alpha-D-Glucose 6-phosphate ketol-isomerase, EC 5.3.1.9
   beta-D-fructofuranose 6-phosphate(2-) <=> alpha-D-glucose 6-phosphate(2-)  (intracellular)
   Genes: 506529_508 or 510889_221
   KEGG R02740

19. ADP:D-fructose-6-phosphate 1-phosphotransferase, EC 2.7.1.146
   H(+) + AMP + D-fructofuranose 1,6-bisphosphate(4-) <=> ADP + beta-D-fructofuranose 6-phosphate(2-)  (intracellular)
   Genes: 506649_70 or 508153_340 or 508351_10
   KEGG R05805, R09084

Genes: 504163_40, 504163_50, 510301_10, 510301_20, 508153_340, 506649_70, 508351_10, 506529_508, 510889_221, 511003_190, 506925_480, 507559_80, 510303_50, 506321_310, 506839_80, 507773_60, 507809_30, 508717_30, 510431_250, 511661_90, 511903_120, 508601_119, 509199_24, 507009_30, 509213_70, 510257_30, 507011_269, 510663_70, 509287_50, 508177_20, 511693_60, 503477_20, 507889_10, 506405_10, 508637_90, 511911_130